Glycine biosynthesis in Plasticicumulans lactativorans

Class: Amino-acid biosynthesis. Proteins placed by automatic annotation (unreviewed entries).

Sub-pathway: glycine from L-serine
Step 1 of 1: glycine hydroxymethyltransferase (EC 2.1.2.1). Genes: glyA (EV699_106205, A0A4R2L804)
  (6R)-5,10-methylene-5,6,7,8-tetrahydrofolate + glycine + H2O = (6S)-5,6,7,8-tetrahydrofolate + L-serine [RHEA:15481]
